Molybdopterin biosynthesis in Pelosinus propionicus DSM 13327

Class: Cofactor biosynthesis. Proteins placed by automatic annotation (unreviewed entries).

Member: molybdopterin molybdotransferase (EC 2.10.1.1). Genes: SAMN04490355_101477 (A0A1I4JWJ2)
  adenylyl-molybdopterin + molybdate = Mo-molybdopterin + AMP + H(+) [RHEA:35047]
Member: GTP 3',8-cyclase (EC 4.1.99.22). Genes: moaA (SAMN04490355_101472, A0A1I4JWD0)
  GTP + AH2 + S-adenosyl-L-methionine = (8S)-3',8-cyclo-7,8-dihydroguanosine 5'-triphosphate + 5'-deoxyadenosine + L-methionine + A + H(+) [RHEA:49576]
Member: cyclic pyranopterin monophosphate synthase (EC 4.6.1.17). Genes: moaC (SAMN04490355_103817, A0A1I4MW31)
  (8S)-3',8-cyclo-7,8-dihydroguanosine 5'-triphosphate = cyclic pyranopterin phosphate + diphosphate [RHEA:49580]
Other members. Genes: SAMN04490355_101478 (A0A1I4JWM1), SAMN04490355_103818 (A0A1I4MW37)
